Organism: Glycine max
Source: MapMan bin assignment (PLAZA 5.0)

Genes assigned to this bin (5):
LOC100790857, LOC102660044, LOC121174530, LOC100799529, LOC106794159

MapMan bin: Vesicle trafficking > exocytic trafficking > Exocyst complex > component SEC6
Identifier: 22.5.1.4
Parent bin: Vesicle trafficking > exocytic trafficking > Exocyst complex
